Organism: Chloroflexus aurantiacus J-10-fl. Proteins placed by automatic annotation (unreviewed entries).

Sub-pathway: malonyl-CoA from acetyl-CoA
Step 1 of 1: biotin carboxylase (EC 6.3.4.14). Genes: Caur_3421 (A9WKH8)
  N(6)-biotinyl-L-lysyl-[protein] + hydrogencarbonate + ATP = N(6)-carboxybiotinyl-L-lysyl-[protein] + ADP + phosphate + H(+) [RHEA:13501]
Step 1 of 1: acetyl-CoA carboxytransferase (EC 2.1.3.15). Genes: accA (Caur_1647, A9WBQ8)
  N(6)-carboxybiotinyl-L-lysyl-[protein] + acetyl-CoA = N(6)-biotinyl-L-lysyl-[protein] + malonyl-CoA [RHEA:54728]

Not placed at a step:
Other members. Genes: Caur_1378 (A9W9X0)

Pathway: malonyl-CoA biosynthesis (lipid metabolism) in Chloroflexus aurantiacus J-10-fl.
